# Naphthalene degradation - Ectopseudomonas hydrolytica
KEGG pathway phf00626
Organism: Ectopseudomonas hydrolytica (Prokaryotes > Bacteria > other Gammaproteobacteria > Ectopseudomonas)
Derived from the reference map by orthology, which does not show that the pathway is active here.
Only part of this genome's gene assignments is listed here.
Class: Metabolism > Xenobiotics biodegradation and metabolism

Reactions
- 1-Hydroxymethylnaphthalene => 1-Naphthaldehyde. 1-Hydroxymethylnaphthalene + NAD+ <=> 1-Naphthaldehyde + NADH + H+ (R06917, EC 1.1.1.1). Catalysed by S-(hydroxymethyl)glutathione dehydrogenase / alcohol dehydrogenase: NLY38_07550; alcohol dehydrogenase, propanol-preferring: adhP (NLY38_00580).
- (2-Naphthyl)methanol => 2-Naphthaldehyde. (2-Naphthyl)methanol + NAD+ <=> 2-Naphthaldehyde + NADH + H+ (R06927, EC 1.1.1.1). Catalysed by S-(hydroxymethyl)glutathione dehydrogenase / alcohol dehydrogenase: NLY38_07550; alcohol dehydrogenase, propanol-preferring: adhP.
